L-valine biosynthesis in Pseudomonas duriflava

Class: Amino-acid biosynthesis. Proteins placed by automatic annotation (unreviewed entries).

Sub-pathway: L-valine from pyruvate
Step 1 of 4: acetolactate synthase (EC 2.2.1.6). Genes: IQ22_03819 (A0A562Q2J2), IQ22_03818 (A0A562Q4D9)
  2 pyruvate + H(+) = (2S)-2-acetolactate + CO2 [RHEA:25249]
Step 2 of 4: ketol-acid reductoisomerase (NADP(+)) (EC 1.1.1.86); ketol-acid reductoisomerase [NAD(P)(+)] (EC 1.1.1.383). Genes: ilvC (IQ22_03820, A0A562Q2P0)
  (2R)-2,3-dihydroxy-3-methylbutanoate + NADP(+) = (2S)-2-acetolactate + NADPH + H(+) [RHEA:22068]
  (2R,3R)-2,3-dihydroxy-3-methylpentanoate + NADP(+) = (S)-2-ethyl-2-hydroxy-3-oxobutanoate + NADPH + H(+) [RHEA:13493]
Step 3 of 4: dihydroxy-acid dehydratase (EC 4.2.1.9). Genes: ilvD (IQ22_01769, A0A562QFQ8)
  (2R,3R)-2,3-dihydroxy-3-methylpentanoate = (S)-3-methyl-2-oxopentanoate + H2O [RHEA:27694]
  (2R)-2,3-dihydroxy-3-methylbutanoate = 3-methyl-2-oxobutanoate + H2O [RHEA:24809]
Step 4 of 4: branched-chain-amino-acid transaminase (EC 2.6.1.42). Genes: IQ22_03312 (A0A562Q706)
  L-isoleucine + 2-oxoglutarate = (S)-3-methyl-2-oxopentanoate + L-glutamate [RHEA:24801]
  L-valine + 2-oxoglutarate = 3-methyl-2-oxobutanoate + L-glutamate [RHEA:24813]
  L-leucine + 2-oxoglutarate = 4-methyl-2-oxopentanoate + L-glutamate [RHEA:18321]
